MapMan bin: Lipid metabolism > glycerolipid biosynthesis > phosphatidate > mitochondrial lysophosphatidate biosynthesis
Species: Chenopodium quinoa
Database: MapMan bin assignment (PLAZA 5.0)
Identifier: 5.2.1.3
Parent bin: Lipid metabolism > glycerolipid biosynthesis > phosphatidate
Child terms with annotated genes: Lipid metabolism > glycerolipid biosynthesis > phosphatidate > mitochondrial lysophosphatidate biosynthesis > glycerol-3-phosphate acyltransferase (GPAT1-3) (4)

Lipid metabolism > glycerolipid biosynthesis > phosphatidate > mitochondrial lysophosphatidate biosynthesis > glycerol-3-phosphate acyltransferase (GPAT1-3) (4):
- LOC110734250 (probable glycerol-3-phosphate acyltransferase 3)
- LOC110736518 (probable glycerol-3-phosphate acyltransferase 3)
- LOC110732897 (probable glycerol-3-phosphate acyltransferase 3)
- AUR62029144
